One subsystem of AGORA2 Edwardsiella tarda EIB202, a genome-scale metabolic model of Edwardsiella tarda EIB202, version 2.01: 39 reactions and 32 genes.

reaction | equation | compartment | EC | gene rule | PMID
alcophosphamide:NAD+ oxidoreductase | Aldophosphamide + H+ + NADH <-> Alcophosphamide + NAD+ | cytosol | - | L1P05_RS15875 [WP_012850099.1] or yiaY [WP_012847638.1] or ETAE_RS03720 or ETAE_RS07110 | -
benzene-1,4-dicarboxylate, NADH:oxygen oxidoreductase | 1,4-Benzenedicarboxylic acid + H+ + NADH + O2 -> (3S,4R)-3,4-Dihydroxycyclohexa-1,5-diene-1,4-dicarboxylate + NAD+ | cytosol | - | hmpA [WP_012849646.1] | -
2-carboxybenzaldehyde dehydrogenase | H2O + NAD+ + o-Formylbenzoic acid <-> 2 H+ + NADH + Phthalate | cytosol | - | asd [WP_012850141.1] or ETAE_RS15620 or L1P05_RS11525 [WP_012849245.1] | -
2-Hydroxy-6-oxo-6-(2-carboxyphenyl)-hexa-2,4-dienoate hydrolase | 2-Hydroxy-6-oxo-6-(2-carboxyphenyl)-hexa-2,4-dienoate + H2O <-> H+ + 2-Oxopent-4-enoate + Phthalate | cytosol | - | ETAE_RS09305 | -
2-Hydroxy-6-oxo-(2-aminophenyl)-hexa-2,4-dienoate benzoylhydrolase | 2-Hydroxy-6-oxo-(2-aminophenyl)-hexa-2,4-dienoate + H2O <-> anthranilate + H+ + 2-Oxopent-4-enoate | cytosol | - | ETAE_RS09305 | -
2-Hydroxy-6-oxo-octa-2,4-dienoate acylhydrolase | 2-Hydroxy-6-oxo-octa-2,4-dienoate + H2O <-> H+ + 2-Oxopent-4-enoate + Propionate | cytosol | - | ETAE_RS09305 | -
cyclic-imide amidohydrolase (decyclicizing) | H2O + 2,5-Pyrroledione <-> H+ + Maleamate | cytosol | - | hydA [WP_012849985.1] | -
cis-3-Chloro-2-propene-1-ol:NAD+ oxidoreductase | cis-3-Chloro-2-propene-1-ol + NAD+ <-> cis-3-Chloroallyl aldehyde + H+ + NADH | cytosol | - | yiaY [WP_012847638.1] or L1P05_RS15875 [WP_012850099.1] or ETAE_RS07110 or ETAE_RS03720 | -
2,2-Dialkylglycine carboxylyase(amino-transferring) | 2,2-Dialkylglycine + 2 H+ + Pyruvate <-> L-alanine + CO2 + Dialkyl ketone | cytosol | - | L1P05_RS06645 [WP_012848215.1] | -
Dichloromethane chloride-lyase (chloride-hydrolysing) | Dichloromethane + H2O <-> 2 Hydrochloric Acid + formaldehyde | cytosol | - | ETAE_RS00545 or L1P05_RS00590 [WP_012846999.1] or ETAE_RS02230 or WP_034168198.1 | -
formaldehyde:NAD+ oxidoreductase (mycothiol-formylating) | formaldehyde + Mycothiol + NAD+ <-> H+ + NADH + S-Formylmycothiol | cytosol | - | asd [WP_012850141.1] or ETAE_RS15620 or L1P05_RS11525 [WP_012849245.1] | -
5,6-dihydro-5-fluorouracil amidohydrolase | 5,6-Dihydro-5-fluorouracil + H2O <-> alpha-Fluoro-beta-ureidopropionic acid + H+ | cytosol | - | ETAE_RS14815 | -
5-deoxy-5-fluorocytidine aminohydrolase | 5-Deoxy-5-fluorocytidine + H2O + H+ <-> 5-Deoxy-5-fluorouridine + Ammonium | cytosol | - | ETAE_RS12525 | -
fluoroacetaldehyde:L-threonine aldehydetransferase | Fluoroacetaldehyde + L-threonine <-> 4-Fluoro-L-threonine + Acetaldehyde | cytosol | - | argA [WP_015683239.1] | -
ATP:5-fluorouridine 5-phosphotransferase | 5-Fluorouridine + ATP <-> 5-Fluorouridine monophosphate + ADP | cytosol | - | fucK [WP_012847166.1] or ETAE_RS01370 | -
5-fluorouridine monophosphate:diphosphate phospho-alpha-D-ribosyl-transferase | 5-Fluorouracil + H+ + 5-Phospho-alpha-D-ribose 1-diphosphate <-> 5-Fluorouridine monophosphate + Diphosphate | cytosol | - | ETAE_RS11145 or purF [WP_012849238.1] | -
ATP:guanidinoethyyl-methyl-phosphate phosphotransferase | ATP + Guanidinoethyl methyl phosphate <-> ADP + H+ + N-Phosphoguanidinoethyl methyl phosphate | cytosol | - | ETAE_RS05115 | -
3-hydroxybenzaldehyde:NADP+ oxidoreductase | 3-Hydroxybenzaldehyde + H2O + NADP+ <-> 3-Hydroxybenzoate + 2 H+ + NADPH | cytosol | - | epd [WP_012849780.1] | -
(1-Hydroxycyclohexan-1-yl)acetyl-CoA cyclohexanone-lyase | (1-Hydroxycyclohexan-1-yl)acetyl-CoA <-> Acetyl-CoA + Cyclohexanone + H+ | cytosol | - | L1P05_RS09435 [WP_012848804.1] or ETAE_RS09160 | -
Acetyl-CoA:chloramphenicol O3-acetyltransferase | Acetyl-CoA + Chloramphenicol <-> Chloramphenicol 3-acetate + CoA | cytosol | - | ETAE_RS05205 | -
Trichloroethanol:NAD+ Oxidoreductase | Chloral Hydrate + H+ + NADH -> Trichloroethanol + H2O + NAD+ | cytosol | 1.1.1.1 | ETAE_RS03720 or ETAE_RS07110 or L1P05_RS15875 [WP_012850099.1] or yiaY [WP_012847638.1] | -
4-Hydroxymethylsalicylaldehyde: NAD+ Oxidoreductase | 2-Hydroxy-4-hydroxymethyl-benzaldehyde + H2O + NAD+ <-> 4-Hydroxymethylsalicylate + 2 H+ + NADH | cytosol | - | L1P05_RS11525 [WP_012849245.1] or ETAE_RS15620 or asd [WP_012850141.1] | -
1-Hydroxy-2-naphthaldehyde: NAD+ Oxidoreductase | 1-Hydroxy-2-naphthaldehyde + H2O + NAD+ <-> 1-Hydroxy-2-naphthoate + 2 H+ + NADH | cytosol | - | L1P05_RS11525 [WP_012849245.1] or ETAE_RS15620 or asd [WP_012850141.1] | -
4-hydroxy-5-phenyltetrahydro-1,3-oxazin-2-one:NAD+ oxidoreductase | 4-Hydroxy-5-phenyltetrahydro-1,3-oxazin-2-one + NAD+ <-> 5-Phenyl-1,3-oxazinane-2,4-dione + H+ + NADH | cytosol | - | ETAE_RS07110 or ETAE_RS03720 or yiaY [WP_012847638.1] or L1P05_RS15875 [WP_012850099.1] | -
4-Isopropenyl-2-oxy-cyclohexanecarboxyl-CoA Hydrolase | 4-Isopropenyl-2-ketocyclohexane-1-carboxyl-CoA + H2O <-> 3-Isopropenylpimelyl-CoA + H+ | cytosol | - | ETAE_RS09305 | -
p-Methylbenzaldehyde:NADP+ oxidoreductase | H2O + NADP+ + p-Formyltoluene <-> 2 H+ + NADPH + Toluate | cytosol | - | epd [WP_012849780.1] | -
ATP:5-methyldeoxycytidine-5-phosphate phosphotransferase | ATP + Deoxy-5-methylcytidylate <-> 5-Methyldeoxycytidine diphosphate + ADP | cytosol | - | pyrH [WP_012847608.1] | -
3-Methylsalicylaldehyde: NAD+ Oxidoreductase | H2O + 2-Hydroxy-3-methylbenzaldehyde + NAD+ <-> 3-Methylsalicylate + 2 H+ + NADH | cytosol | - | asd [WP_012850141.1] or ETAE_RS15620 or L1P05_RS11525 [WP_012849245.1] | -
1-Naphthaldehyde: NAD+ Oxidoreductase | 1-Naphthaldehyde + H2O + NAD+ <-> alpha-Naphthoic acid + 2 H+ + NADH | cytosol | - | ETAE_RS15620 or asd [WP_012850141.1] or L1P05_RS11525 [WP_012849245.1] | -
2-Naphthaldehyde: NAD+ Oxidoreductase | 2-Naphthaldehyde + H2O + NAD+ <-> beta-Naphthoic acid + 2 H+ + NADH | cytosol | - | L1P05_RS11525 [WP_012849245.1] or asd [WP_012850141.1] or ETAE_RS15620 | -
6-oxocyclohex-1-ene-1-carbonyl-CoA hydrolase (decyclizing) | 6-Ketoxycyclohex-1-ene-1-carboxyl-CoA + 2 H2O <-> 3-Hydroxypimelyl-CoA + H+ | cytosol | - | ETAE_RS09305 | -
6-Oxo-2-hydroxy-7-(4-chlorophenyl)-3,8,8-trichloroocta-2E,4E,7E-trienoate hydrolase | 6-Oxo-2-hydroxy-7-(4-chlorophenyl)-3,8,8-trichloroocta-2E,4E,7E- trienoate + H2O <-> 2-(4-Chlorophenyl)-3,3-dichloropropenoate + H+ + 2-Hydroxy-3-chloropenta-2,4-dienoate | cytosol | - | ETAE_RS09305 | -
Penicillin hydrolase | H2O + Penicillin <-> H+ + Penicilloic acid | cytosol | - | ETAE_RS14815 | -
Penicillin G Hydrolase | H2O + Penicillin G -> Benzylpenicilloic acid + H+ | cytosol | - | ETAE_RS14815 | -
2-phenyl-1,3-propanediol monocarbamate:NAD+ oxidoreductase | 2-Phenyl-1,3-propanediol monocarbamate + NAD+ <-> 3-Carbamoyl-2-phenylpropionaldehyde + H+ + NADH | cytosol | - | ETAE_RS07110 or ETAE_RS03720 or yiaY [WP_012847638.1] or L1P05_RS15875 [WP_012850099.1] | -
Styrene-oxide isomerase | Styrene oxide <-> phenylacetaldehyde | cytosol | - | L1P05_RS09610 [WP_012848839.1] | -
trans-3-Chloro-2-propene-1-ol:NAD+ oxidoreductase | NAD+ + trans-3-Chloro-2-propene-1-ol <-> H+ + NADH + trans-3-Chloroallyl aldehyde | cytosol | - | yiaY [WP_012847638.1] or L1P05_RS15875 [WP_012850099.1] or ETAE_RS07110 or ETAE_RS03720 | -
6-thioinosine 5-monophosphate:NAD+ oxidoreductase | 6-Thioinosine 5-monophosphate + H2O + NAD+ <-> 6-Thioxanthine 5-monophosphate + H+ + NADH | cytosol | - | guaB [WP_012849612.1] | -
ATP:viomycin O-phosphotransferase | ATP + Viomycin <-> ADP + H+ + O-Phosphoviomycin | cytosol | - | L1P05_RS01120 [WP_015460730.1] or ETAE_RS01070 | -

Subsystem: Xenobiotics metabolism